EMBL GEMs Oceanobacillus timonensis Marseille P3532: Murein Recycling
Organism: Oceanobacillus timonensis Marseille P3532
20 reactions and 8 genes.
The model file names no subsystems; reactions are grouped by the subsystem or pathway that their identifiers have in BiGG, VMH, KEGG or MetaCyc, so a group may be only a fragment of its pathway.

- L-alanine-L-glutamate + H2O → L-Alanine + L-Glutamate in the cytosol. L-alanyl-gamma-L-glutamate peptidase (EC 3.4.13.18), encoded by WP_080874304.1.
- H2O + Two disacharide linked murein units, tetrapeptide corsslinked tetrapeptide (A2pm->D-ala) (middle of chain) → Two linked disacharide tetrapeptide murein units (uncrosslinked, middle of chain) in the periplasm. Murein D,D-endopeptidase (murein4px4p) (periplasm), no gene assigned.
- Two linked disacharide tetrapeptide murein units (uncrosslinked, middle of chain) → 2 N-Acetyl-D-glucosamine(anhydrous)N-Acetylmuramyl-tetrapeptide in the periplasm. Murein lytic transglycosylase (murein4p4p) (periplasm), encoded by WP_080871850.1 or WP_080874180.1.
- N-Acetyl-D-glucosamine(anhydrous)N-Acetylmuramyl-tetrapeptide [periplasm] + H+ [periplasm] → N-Acetyl-D-glucosamine(anhydrous)N-Acetylmuramyl-tetrapeptide [cytosol] + H+ [cytosol]. GlcNAc-anhMurNAc tetrapeptide transport in via proton symport (periplasm), no gene assigned.
- N-Acetyl-D-glucosamine(anhydrous)N-Acetylmuramyl-tetrapeptide + H2O → L-alanine-D-glutamate-meso-2,6-diaminoheptanedioate-D-alanine + N-Acetyl-D-glucosamine(anhydrous)N-Acetylmuramic acid in the cytosol. N-Acetyl-D-glucosamine(anhydrous)N-Acetylmuramyl-tetrapeptide amidase, encoded by WP_080875131.1.
- L-alanine-D-glutamate-meso-2,6-diaminoheptanedioate-D-alanine + H2O → L-alanine-D-glutamate-meso-2,6-diaminoheptanedioate + D-Alanine in the cytosol. Tetrapeptide L,D-carboxypeptidase, encoded by WP_080872397.1.
- L-alanine-D-glutamate-meso-2,6-diaminoheptanedioate + ATP + UDP-N-acetylmuramate → ADP + H+ + Phosphate + UDP-N-acetylmuramoyl-L-alanyl-D-gamma-glutamyl-meso-2,6-diaminopimelate in the cytosol. UDP-N-acetylmuramate:L-alanyl-gamma-D-glutamyl-meso-diaminopimelate ligase, no gene assigned.
- N-Acetyl-D-glucosamine(anhydrous)N-Acetylmuramic acid + H2O → N-Acetyl-D-glucosamine + 1,6-anhydrous-N-Acetylmuramate in the cytosol. N-Acetyl-D-glucosamine(anhydrous)N-Acetylmuramyl beta -1,4-N-acetylglucosaminidase, encoded by WP_080875263.1.
- N-Acetyl-D-glucosamine + ATP → N-Acetyl-D-glucosamine 6-phosphate + ADP + H+ in the cytosol. N-acetylglucosamine kinase (EC 2.7.1.59), no gene assigned.
- 1,6-anhydrous-N-Acetylmuramate + ATP + H2O → N-acetylmuramate 6-phosphate + ADP + H+ in the cytosol. 1,6-anhydrous-N-Acetylmuramate kinase, no gene assigned.
- N-Acetyl-D-glucosamine(anhydrous)N-Acetylmuramyl-tetrapeptide + H2O → D-Alanine + N-Acetyl-D-glucosamine(anhydrous)N-Acetylmuramyl-tripeptide in the cytosol. N-Acetyl-D-glucosamine(anhydrous)N-Acetylmuramyl-tetrapeptide L,D-carboxypeptidase, encoded by WP_080872397.1.
- N-Acetyl-D-glucosamine(anhydrous)N-Acetylmuramyl-tripeptide + H2O → L-alanine-D-glutamate-meso-2,6-diaminoheptanedioate + N-Acetyl-D-glucosamine(anhydrous)N-Acetylmuramic acid in the cytosol. N-Acetyl-D-glucosamine(anhydrous)N-Acetylmuramyl-tripeptide amidase, encoded by WP_080875131.1.
- N-Acetyl-D-glucosamine(anhydrous)N-Acetylmuramyl-tripeptide + H2O → N-Acetyl-D-glucosamine + 1,6-anhydrous-N-Acetylmuramyl-tripeptide in the cytosol. N-Acetyl-D-glucosamine(anhydrous)N-Acetylmuramyl-tripeptide beta -1,4-N-acetylglucosaminidase, encoded by WP_080875263.1.
- 1,6-anhydrous-N-Acetylmuramyl-tripeptide + H2O → L-alanine-D-glutamate-meso-2,6-diaminoheptanedioate + 1,6-anhydrous-N-Acetylmuramate in the cytosol. Anhydrous-N-Acetylmuramyl-tripeptide amidase, encoded by WP_080875131.1.
- N-Acetyl-D-glucosamine(anhydrous)N-Acetylmuramyl-tetrapeptide + H2O → N-Acetyl-D-glucosamine + 1,6-anhydrous-N-Acetylmuramyl-tetrapeptide in the cytosol. N-Acetyl-D-glucosamine(anhydrous)N-Acetylmuramyl-tetrapeptide beta -1,4-N-acetylglucosaminidase, encoded by WP_080875263.1.
- 1,6-anhydrous-N-Acetylmuramyl-tetrapeptide + H2O → L-alanine-D-glutamate-meso-2,6-diaminoheptanedioate-D-alanine + 1,6-anhydrous-N-Acetylmuramate in the cytosol. Anhydrous-N-Acetylmuramyl-tetrapeptide amidase, encoded by WP_080875131.1.
- 1,6-anhydrous-N-Acetylmuramyl-tetrapeptide + H2O → D-Alanine + 1,6-anhydrous-N-Acetylmuramyl-tripeptide in the cytosol. Anhydrous-N-Acetylmuramyl-tetrapeptide L,D-carboxypeptidase, encoded by WP_080872397.1.
- H2O + Two disacharide linked murein units, pentapeptide corsslinked tripeptide (A2pm->A2pm) (middle of chain) → Two linked disacharide pentapeptide and tripeptide murein units (uncrosslinked, middle of chain) in the periplasm. Murein L,D-endopeptidase (murein5px3p) (periplasm), encoded by WP_080871713.1 or WP_080874714.1.
- Two linked disacharide tetrapeptide and tripeptide murein units (uncrosslinked, middle of chain) → N-Acetyl-D-glucosamine(anhydrous)N-Acetylmuramyl-tripeptide + N-Acetyl-D-glucosamine(anhydrous)N-Acetylmuramyl-tetrapeptide in the periplasm. Murein lytic transglycosylase (murein4p3p) (periplasm), encoded by WP_080871850.1 or WP_080874180.1.
- N-Acetyl-D-glucosamine(anhydrous)N-Acetylmuramyl-tripeptide [periplasm] + H+ [periplasm] → N-Acetyl-D-glucosamine(anhydrous)N-Acetylmuramyl-tripeptide [cytosol] + H+ [cytosol]. GlcNAc-anhMurNAc tripeptide transport in via proton symport (periplasm), no gene assigned.